Lipoate biosynthesis in Haloplanus aerogenes JCM 16430

Genome GCF_003856835.1 (Euryarchaeota); 2 of 3 orthologous groups present.

- LipA, Lipoate synthase (COG0320; EC 2.8.1.8): DU502_RS00375 (WP_121921238.1, 308 aa)
- LplA, Lipoate-protein ligase A (COG0095; EC 6.3.1.20): DU502_RS02580 (WP_121919927.1, 224 aa), DU502_RS03975 (WP_121919673.1, 281 aa)
Not found in this genome: LipB (COG0321)
